Organism: Zea mays
Source: MapMan bin assignment (MapMan store resource 537)

Genes assigned to this bin (1):
- LOC100193229 (peroxisome assembly factor 1)

MapMan bin: Protein translocation > peroxisome > importomer translocation system > receptor polyubiquitination system > component Pex2
Identifier: 23.4.1.4.1
Parent bin: Protein translocation > peroxisome > importomer translocation system > receptor polyubiquitination system
